Acarbose and validamycin biosynthesis - Bacillus wiedmannii
KEGG pathway bwd00525
Organism: Bacillus wiedmannii (Prokaryotes > Bacteria > Bacilli > Bacillus)
The steps and any description are KEGG's general ones. This genome's genes are matched to them by orthology.
Class: Metabolism > Biosynthesis of other secondary metabolites

[Reactions]
* D-Glucose 1-phosphate => dTDP-glucose. dTTP + D-Glucose 1-phosphate <=> Diphosphate + dTDP-glucose (R02328, EC 2.7.7.24). Catalysed by glucose-1-phosphate thymidylyltransferase: CT694_06605, rfbA (CT694_32640).
* dTDP-glucose => dTDP-4-oxo-6-deoxy-D-glucose. dTDP-glucose <=> dTDP-4-oxo-6-deoxy-D-glucose + H2O (R06513, EC 4.2.1.46). Catalysed by dTDP-glucose 4,6-dehydratase: rfbB (CT694_06615), rfbB (CT694_32650).
